N(7)-methylguanine-tRNA biosynthesis in Thermus oshimai JL-2

Class: tRNA modification. Proteins placed by automatic annotation (unreviewed entries).

Member: tRNA (guanine(46)-N(7))-methyltransferase (EC 2.1.1.33). Genes: trmB (Theos_0413, K7RFZ5)
  guanosine(46) in tRNA + S-adenosyl-L-methionine = N(7)-methylguanosine(46) in tRNA + S-adenosyl-L-homocysteine [RHEA:42708]
